MapMan bin: Protein biosynthesis > ribosome biogenesis > rRNA biosynthesis > post-transcriptional rRNA modification > methylation > C/D small nucleolar ribonucleoprotein (snoRNP) rRNA methylation complex > auxiliary assembly component NUFIP
Species: Glycine max
Database: MapMan bin assignment (PLAZA 5.0)
Identifier: 17.1.1.2.1.5.5
Parent bin: Protein biosynthesis > ribosome biogenesis > rRNA biosynthesis > post-transcriptional rRNA modification > methylation > C/D small nucleolar ribonucleoprotein (snoRNP) rRNA methylation complex

Genes assigned to this bin (2):
- LOC100786384 (uncharacterized LOC100786384)
- LOC100789443 (uncharacterized LOC100789443)
